Carbohydrate metabolism > gluconeogenesis > pyruvate orthophosphate dikinase activity > pyruvate orthophosphate dikinase
Brassica rapa, MapMan bin assignment (PLAZA 5.0)

Identifier: 3.10.2.1
Parent bin: Carbohydrate metabolism > gluconeogenesis > pyruvate orthophosphate dikinase activity

Genes assigned to this bin (2):
- BraA01t02110Z
- BraA03t14011Z
